Organism: Coniochaeta ligniaria NRRL 30616. Proteins placed by automatic annotation (unreviewed entries).

Sub-pathway: (S)-3-hydroxy-3-methylglutaryl-CoA from 3-isovaleryl-CoA
Step 2 of 3: methylcrotonoyl-CoA carboxylase (EC 6.4.1.4). Genes: CONLIGDRAFT_574407 (A0A1J7JN69)
  3-methylbut-2-enoyl-CoA + hydrogencarbonate + ATP = 3-methyl-(2E)-glutaconyl-CoA + ADP + phosphate + H(+) [RHEA:13589]

Pathway: L-leucine degradation (amino-acid degradation) in Coniochaeta ligniaria NRRL 30616.
